4-aminobutanoate degradation IV

Organism: Ricinus communis
Source: CastorbeanCyc enzyme list, placed on PMN pathways by enzyme name (computationally predicted pathway/genome database)

Identifier: PWY-6473
Synonyms: GABA metabolism during fruit ripening; 4-aminobutyrate degradation IV; 4-aminobutanoic acid degradation IV
Pathway class: 4-Aminobutanoate Degradation
Evidence in the reference record: computational

Summary (from the reference record of this pathway):
General background: 4-aminobutyrate (syn. γ-aminobutyrate - GABA), a non-protein amino acid represents an important component of the free amino acid pool in plants [PMID 10529826]. It has been demonstrated that GABA is involved in many physiological incidents in plants such as stress protection, contribution to C:N balance, regulation of cytosolic pH, defense against pathogens, and a role of osmoregulation in the cell (for comprehensive review see [PMID 15003233]. In addition a new role has been attributed to GABA, the role of a signaling compound involved in plant glutamate regulation [PMID 14624837] [PMID 15003233]. About the pathway: The degradation of γ:-aminobutyrate (also referred to as GABA shunt) comprises basically three enzymatic steps, a decarboyxlation step from glutamate (compare L-glutamate degradation IV), a transamination step that converts GABA into succinic semialdehyde followed by a dehydrogenase that forms succinate. Succinate than may enter the TCA cycle II (plants and fungi) which is a central component of carbohydrate metabolism. The following enzyme, succinic semialdehyde dehydrogenase (SSADH) can catalyze the turnover of the semialdehyde to succinate either using NAD or NADP as cofactors. So far only the NAD-dependent succinic semialdehyde dehydrogenase has been identified and characterized in <Arabidopsis thaliana [PMID 12740438] [PMID 10517851]. Arabiodpsis mutants deficient in SSADH are characterized by the accumulation of reactive oxygen intermediates (ROI) that causes necrotic lesions and dwarfism. Moreover these plants accumulate γ-hydroxybutyrate a side product which may be the reason for observed aberrant phenotypes indicating a possible relationship between GABA shunt and the occurrence of ROI [PMID 15642352]. About This Pathway 4-aminobutanoate is a neurotransmitter inhibitor and is known to lower the blood pressure in humans [PMID 12627188]. The foods containing 4-aminobutanoate or GABA receives a lot of attention due to their known human health benefits. Wheat germ, wine and chocolate are some of the food products containing 4-aminobutanoate. Several plants synthesize GABA under stress conditions such as anaerobic conditions, low pH, low or high temperatures, darkness, and mechanical manipulation. GABA in plants provides protection against oxidative stress, and is also involved in pollen growth and development. Solanum lycopersicum plants have relatively higher levels of GABA [PMID 17955994], the molecular mechanism underlying GABA accumulation and catabolism is only now being revealed with several enzymes in this pathways being cloned and characterized [PMID 18713763]. It is currently assumed that the main GABA transaminase in plants utilizes pyruvate rather than 2-ketoglutarate. In Arabidopsis thaliana, only the AT3G22200-LER gene, which encodes a pyruvate-dependent transminase (GABA-TP), have been isolated. In an in vitro study, recombinant Arabidopsis GABA-TP used pyruvate and glyoxylate but not 2;-ketoglutarate as an amine acceptor. The GABA contents in flowers of an Arabidopsis GABA-TP-disrupted mutant were 100-fold higher than those measured in wild-type plants [PMID 12859897]. Transaminase activity has also been studied in soybean seeds, rice roots, tobacco leaves, radish mature leaves, tomato leaves and potato tubers, and in all of these cases, pyruvate-dependent activities were 1.2-19 times higher than 2-ketoglutarate-dependent activities [PMID 16658005, 16663565]. The dehydrogenases studied from plants so far appear to prefer NAD [PMID 18713763].

Reaction steps:
1. 4-aminobutanoate + pyruvate => succinate semialdehyde + L-alanine (EC 2.6.1.96; RXN-6902)
   enzyme: gamma aminobutyrate transaminase, encoded by 30106.T000023
2. succinate semialdehyde + H2O + NAD+ => succinate + NADH + 2 H+ (EC 1.2.1.24; SUCCINATE-SEMIALDEHYDE-DEHYDROGENASE-RXN)
   enzyme: succinate semialdehyde dehydrogenase (NAD+), encoded by 27839.T000002, 28537.T000001, 29678.T000004

Genes (4): 30106.T000023, 27839.T000002, 28537.T000001, 29678.T000004
